Multi-process regulation > phosphatidylinositol and inositol phosphate system > biosynthesis > phosphatidylinositol kinase activities > phosphatidylinositol 4-phosphate 5-kinase (PIP5K)
Daucus carota, MapMan bin assignment (PLAZA 5.0)

Identifier: 27.5.1.4.3
Parent bin: Multi-process regulation > phosphatidylinositol and inositol phosphate system > biosynthesis > phosphatidylinositol kinase activities

Genes assigned to this bin (12):
DCAR_020566, DCAR_016879, DCAR_022341, DCAR_001820, DCAR_011442, DCAR_015010, DCAR_029249, DCAR_031245, DCAR_014118, DCAR_013985, DCAR_013640, DCAR_003250
